A KEGG organism pathway
Organism: Caenorhabditis elegans (nematode) (Eukaryotes > Animals > other Ecdysozoa > Nematodes)
Projected from a reference pathway through KEGG orthologs, so not all of it need apply to this organism.

Reaction sequence 1:
1. GDP-mannose => GDP-4-dehydro-6-deoxy-D-mannose. GDP-mannose <=> GDP-4-dehydro-6-deoxy-D-mannose + H2O (R00888, EC 4.2.1.47). Catalysed by GDPmannose 4,6-dehydratase: bre-1 (CELE_C53B4.7), gmd-2 (CELE_F56H6.5).
2. GDP-4-dehydro-6-deoxy-D-mannose => GDP-L-fucose. GDP-L-fucose + NADP+ <=> GDP-4-dehydro-6-deoxy-D-mannose + NADPH + H+ (R05692, EC 1.1.1.271). Catalysed by GDP-L-fucose synthase: ger-1 (CELE_R01H2.5).

Further reactions:
- UDP-glucose => UDP-glucuronate. UDP-glucose + H2O + 2 NAD+ <=> UDP-glucuronate + 2 NADH + 2 H+ (R00286, EC 1.1.1.22). Catalysed by UDPglucose 6-dehydrogenase: sqv-4 (CELE_F29F11.1).
- dTDP-4-oxo-6-deoxy-D-glucose <=> dTDP-4-dehydro-beta-L-rhamnose (R06514, EC 5.1.3.13). Catalysed by dTDP-4-dehydrorhamnose 3,5-epimerase: rml-3 (CELE_C14F11.6).
- UDP-glucose => UDP-4-dehydro-6-deoxy-D-glucose. UDP-glucose <=> UDP-4-dehydro-6-deoxy-D-glucose + H2O (R00293, EC 4.2.1.76). Catalysed by UDP-glucose 4,6-dehydratase: rml-4 (CELE_C01F1.3).
- D-Mannose 1-phosphate <=> GDP-mannose. GTP + D-Mannose 1-phosphate <=> Diphosphate + GDP-mannose (R00885, EC 2.7.7.13). Catalysed by mannose-1-phosphate guanylyltransferase: tag-335 (CELE_C42C1.5), Y47D9A.1 (CELE_Y47D9A.1).
- Ferricytochrome b5 => Ferrocytochrome b5. NADH + 2 Ferricytochrome b5 <=> NAD+ + 2 Ferrocytochrome b5 + H+ (R00100, EC 1.6.2.2). Catalysed by cytochrome-b5 reductase: T05H4.4 (CELE_T05H4.4), hpo-19 (CELE_T05H4.5), Y52B11A.3 (CELE_Y52B11A.3).
- D-Glucose 1-phosphate <=> UDP-glucose. UTP + D-Glucose 1-phosphate <=> Diphosphate + UDP-glucose (R00289, EC 2.7.7.9). Catalysed by UTP--glucose-1-phosphate uridylyltransferase: rml-1 (CELE_K08E3.5).
- N-Acetyl-alpha-D-glucosamine 1-phosphate => UDP-N-acetyl-alpha-D-glucosamine. UTP + N-Acetyl-alpha-D-glucosamine 1-phosphate <=> Diphosphate + UDP-N-acetyl-alpha-D-glucosamine (R00416, EC 2.7.7.23). Catalysed by UDP-N-acetylglucosamine/UDP-N-acetylgalactosamine diphosphorylase: C36A4.4 (CELE_C36A4.4).

Compounds on the reference map, across all species:
UDP-glucose; UDP-N-acetyl-alpha-D-glucosamine; GDP-mannose; D-Glucose 1-phosphate; CMP-N-acetylneuraminate; UDP-glucuronate; D-Ribulose 5-phosphate; UDP-N-acetyl-D-galactosamine; N-Acetylneuraminate; D-Mannose 6-phosphate; GDP-L-fucose; CDP-glucose; D-Mannose 1-phosphate; N-Acetyl-D-mannosamine; dTDP-4-dehydro-beta-L-rhamnose; dTDP-glucose; Ferricytochrome b5; Ferrocytochrome b5; D-Arabinose 5-phosphate; UDP-N-acetyl-D-mannosamine; 3-Deoxy-D-manno-octulosonate; CDP-4-dehydro-6-deoxy-D-glucose; GDP-4-dehydro-6-deoxy-D-mannose; CDP-abequose; UDP-L-rhamnose; UDP-L-iduronate; GDP-6-deoxy-D-talose; GDP-6-deoxy-D-mannose; dTDP-6-deoxy-beta-L-talose; dTDP-L-rhamnose; N-Glycoloyl-neuraminate; CDP-3,6-dideoxy-D-glucose; CDP-3,6-dideoxy-D-mannose; CMP-N-glycoloylneuraminate; UDP-4-dehydro-6-deoxy-D-glucose; CMP-3-deoxy-D-manno-octulosonate; N-Acetyl-D-mannosamine 6-phosphate; dTDP-4-amino-4,6-dideoxy-D-glucose; CDP-4-dehydro-3,6-dideoxy-D-glucose; dTDP-4-amino-4,6-dideoxy-D-galactose; 3-Deoxy-D-manno-octulosonate 8-phosphate; N-Acetyl-alpha-D-glucosamine 1-phosphate; UDP-N-acetyl-2-amino-2-deoxy-D-glucuronate; UDP-2-acetamido-4-dehydro-2,6-dideoxyglucose; UDP-2-acetamido-4-amino-2,4,6-trideoxy-alpha-D-glucose; Sedoheptulose 7-phosphate; dTDP-4-acetamido-4,6-dideoxy-D-glucose; UDP-N-acetyl-D-mannosaminouronate; N-Acetylneuraminate 9-phosphate; ADP-D-glycero-beta-D-manno-heptose; ADP-L-glycero-beta-D-manno-heptose; dTDP-D-fucose; D-glycero-beta-D-manno-Heptose 7-phosphate; D-glycero-beta-D-manno-Heptose 1-phosphate; D-glycero-beta-D-manno-Heptose 1,7-bisphosphate; dTDP-4-oxo-6-deoxy-D-glucose; dTDP-3-oxo-6-deoxy-D-glucose; dTDP-3-amino-3,6-dideoxy-D-glucose; UDP-N-acetyl-D-galactosaminuronic acid; UDP-L-Ara4N; UDP-L-Ara4FN; UDP-L-Ara4O; Undecaprenyl phosphate alpha-L-Ara4FN; Undecaprenyl phosphate alpha-L-Ara4N; CDP-4-dehydro-3,6-dideoxy-D-glucose epimer; CDP-ascarylose; UDP-4-keto-rhamnose; UDP-2,3-diacetamido-2,3-dideoxy-alpha-D-glucuronate; UDP-2,3-diacetamido-2,3-dideoxy-alpha-D-mannuronate; UDP-2-acetamido-2,6-dideoxy-beta-L-arabino-hexos-4-ulose; D-glycero-alpha-D-manno-Heptose 7-phosphate; D-glycero-alpha-D-manno-Heptose 1,7-bisphosphate; D-glycero-alpha-D-manno-Heptose 1-phosphate; GDP-D-glycero-alpha-D-manno-heptose; dTDP-3-amino-3,6-dideoxy-alpha-D-galactopyranose; dTDP-3-dehydro-6-deoxy-alpha-D-galactopyranose; UDP-4-amino-4,6-dideoxy-N-acetyl-beta-L-altrosamine; UDP-2,4-bis(acetamido)-2,4,6-trideoxy-beta-L-altropyranose; 2,4-Bis(acetamido)-2,4,6-trideoxy-beta-L-altropyranose; Pseudaminic acid; CMP-pseudaminic acid; dTDP-3-acetamido-3,6-dideoxy-alpha-D-galactopyranose; UDP-N,N'-diacetylbacillosamine; UDP-2-acetamido-3-amino-2,3-dideoxy-alpha-D-glucuronate; UDP-2-acetamido-2-deoxy-alpha-D-ribo-hex-3-uluronate; dTDP-4-acetamido-4,6-dideoxy-alpha-D-galactose; N,N'-Diacetyllegionaminate; CMP-N,N'-diacetyllegionaminate; 2,4-Diacetamido-2,4,6-trideoxy-D-mannopyranose; GDP-4-dehydro-3,6-dideoxy-alpha-D-mannose; GDP-beta-L-colitose; GDP-4-amino-4,6-dideoxy-alpha-D-mannose; GDP-4-acetamido-4,6-dideoxy-alpha-D-mannose; dTDP-alpha-D-fucofuranose; UDP-2-acetamido-2,6-dideoxy-beta-L-talose; UDP-2-acetamido-2,6-dideoxy-beta-L-lyxo-4-hexulose; UDP-N-acetyl-beta-L-fucosamine; 3-Deoxy-D-glycero-D-galacto-non-2-ulopyranosonate; 3-Deoxy-D-glycero-D-galacto-non-2-ulopyranosonate 9-phosphate; CMP-3-deoxy-D-glycero-D-galacto-non-2-ulopyranosonate; UDP-2-acetamido-2-deoxy-alpha-D-galacturonamide; UDP-2,3-dideoxy-2-acetamido-3-acetamidino-alpha-D-mannuronic acid; UDP-2-acetamido-4-(D-alanylamino)-2,4,6-trideoxy-alpha-D-glucopyranose; UDP-2-acetamido-4-(D-alanylamino)-2,4,6-trideoxy-alpha-D-mannopyranose; 2-Acetamido-4-(D-alanylamino)-2,4,6-trideoxy-D-mannopyranose; 5-N-Acetyl-7-N-(D-alanyl)-legionaminic acid; CMP-5-N-acetyl-7-N-(D-alanyl)-legionaminic acid; UDP-2,4-diacetamido-2,4,6-trideoxy-beta-L-idose; UDP-2,4-diacetamido-2,4,6-trideoxy-beta-L-gulose; 2,4-Diacetamido-2,4,6-trideoxy-beta-L-gulose; 5,7-Diacetamido-3,5,7,9-tetradeoxy-L-glycero-D-galacto-non-2-ulosonic acid; CMP-5,7-diacetamido-3,5,7,9-tetradeoxy-L-glycero-D-galacto-non-2-ulosonic acid; dTDP-3-acetamido-3,6-dideoxy-alpha-D-glucose; UDP-2-acetamido-2,6-dideoxy-alpha-D-galactose; UDP-2-acetamido-2,6-dideoxy-alpha-D-glucose; UDP-2,6-dideoxy-2-acetamidino-beta-L-galactose; UDP-4-amino-4,6-dideoxy-N-acetyl-beta-L-idosamine; GDP-N-formyl-alpha-D-perosamine; UDP-2-acetamido-4-amino-2,4,6-trideoxy-D-galactose; UDP-2-acetamido-2-deoxy-L-altruronic acid; UDP-N-acetyl-alpha-D-xylosamine; UDP-yelosamine

Name of this pathway: O-Antigen nucleotide sugar biosynthesis - Caenorhabditis elegans (nematode)
KEGG pathway cel00541
Class: Metabolism > Glycan biosynthesis and metabolism

Modules complete in this genome:
- GDP-L-Fuc biosynthesis, GDP-Man => GDP-L-Fuc (M01016)

Related pathways:
- Pentose phosphate pathway; Fructose and mannose metabolism; Amino sugar and nucleotide sugar metabolism

References:
- Samuel G and Reeves P. Biosynthesis of O-antigens: genes and pathways involved in nucleotide sugar precursor synthesis and O-antigen assembly. Carbohydr Res 338:2503-19 (2003) doi:10.1016/j.carres.2003.07.009
- Burrows LL et al. Molecular characterization of the Pseudomonas aeruginosa serotype O5 (PAO1) B-band lipopolysaccharide gene cluster. Mol Microbiol 22:481-95 (1996) PMID:8939432
- Belanger M et al. Functional analysis of genes responsible for the synthesis of the B-band O antigen of Pseudomonas aeruginosa serotype O6 lipopolysaccharide. Microbiology 145 ( Pt 12):3505-21 (1999) doi:10.1099/00221287-145-12-3505
- Dean CR and Goldberg JB. The wbpM gene in Pseudomonas aeruginosa serogroup O17 resides on a cryptic copy of the serogroup O11 O antigen gene locus. FEMS Microbiol Lett 187:59-63 (2000) doi:10.1111/j.1574-6968.2000.tb09137.x
- Feng L et al. Structural and genetic characterization of enterohemorrhagic Escherichia coli O145 O antigen and development of an O145 serogroup-specific PCR assay. J Bacteriol 187:758-64 (2005) doi:10.1128/JB.187.2.758-764.2005
- Westman EL et al. Biosynthesis of a rare di-N-acetylated sugar in the lipopolysaccharides of both Pseudomonas aeruginosa and Bordetella pertussis occurs via an identical scheme despite different gene clusters. J Bacteriol 190:6060-9 (2008) doi:10.1128/JB.00579-08
- King JD et al. Review: Lipopolysaccharide biosynthesis in Pseudomonas aeruginosa. Innate Immun 15:261-312 (2009) doi:10.1177/1753425909106436
- Perepelov AV et al. Structure of the O-antigen and characterization of the O-antigen gene cluster of Escherichia coli O108 containing 5,7-diacetamido-3,5,7,9-tetradeoxy-L-glycero-D-galacto-non-2-ulosonic (8-epilegionaminic) acid. Biochemistry (Mosc) 75:19-24 (2010) doi:10.1134/s0006297910010037
- Hwang S et al. The Biosynthesis of UDP-D-QuiNAc in Bacillus cereus ATCC 14579. PLoS One 10:e0133790 (2015) doi:10.1371/journal.pone.0133790
- McDonald ND et al. Structural and functional characterization of a modified legionaminic acid involved in glycosylation of a bacterial lipopolysaccharide. J Biol Chem 293:19113-19126 (2018) doi:10.1074/jbc.RA118.004966
